Type X secretion system in Jinshanibacter zhutongyuii CF-458

Genome GCF_004295645.1 (Gammaproteobacteria); 3 of 6 orthologous groups present.

- ChiW, Type X secretion system holin-like component ChiW (COG6077): EKN56_RS19750 (WP_130593353.1, 111 aa)
- LydA, LydA family holin, phage or type X secretion system component (COG6081): EKN56_RS13390 (WP_168189653.1, 105 aa)
- ZliS, Type X secretion system component, combines lysozyme-like N-acetylmuramidase GH108 and peptidoglycan hydrolase domains (COG3926): EKN56_RS10515 (WP_130591745.1, 171 aa)
Not found in this genome: ChiX (COG6078), ChiY (COG6079), ChiZ (COG6080)
